A KEGG organism pathway
Organism: Actinoplanes friuliensis (Prokaryotes > Bacteria > Actinomycetota > Actinoplanes)
Derived from the reference map by orthology, which does not show that the pathway is active here.

Reactions:
- 3,4-Dihydroxybenzoate => 3-Carboxy-cis,cis-muconate. 3,4-Dihydroxybenzoate + Oxygen <=> 3-Carboxy-cis,cis-muconate (R01631, EC 1.13.11.3). Catalysed by protocatechuate 3,4-dioxygenase, alpha subunit: AFR_19275; protocatechuate 3,4-dioxygenase, beta subunit: AFR_19280.
- 3,4-Dihydroxybenzoate => 4-Carboxy-2-hydroxymuconate semialdehyde. 3,4-Dihydroxybenzoate + Oxygen <=> 4-Carboxy-2-hydroxymuconate semialdehyde (R01632, EC 1.13.11.8). Catalysed by protocatechuate 4,5-dioxygenase, beta chain: AFR_03865.

The pathway described above: Polycyclic aromatic hydrocarbon degradation - Actinoplanes friuliensis
KEGG pathway afs00624
Class: Metabolism > Xenobiotics biodegradation and metabolism
